# Vesicle trafficking > ER export trafficking > Coat protein II (COPII) coatomer machinery > coat protein complex > Sec23/24 cargo adaptor subcomplex > component Sec23

Organism: Elaeis guineensis
Source: MapMan bin assignment (PLAZA 5.0)

Genes assigned to this bin (4):
- p5.00_sc00567_p0001
- p5.00_sc00011_p0189
- p5.00_sc00074_p0036
- p5.00_sc00071_p0127

Identifier: 22.1.1.1.3.1
Parent bin: Vesicle trafficking > ER export trafficking > Coat protein II (COPII) coatomer machinery > coat protein complex > Sec23/24 cargo adaptor subcomplex
